One subsystem of AGORA2 Acidaminococcus fermentans DSM 20731, a genome-scale metabolic model of Acidaminococcus fermentans DSM 20731, version 2.01: 4 reactions and 5 genes.

reaction | equation | compartment | EC | gene rule | PMID
Oxaloacetate Decarboxylase | H+ + Oxaloacetate => CO2 + Pyruvate | cytosol | 1.1.1.38, 1.1.1.40, 4.1.1.-, 4.1.1.3 | g.2555.peg.246 or g.2555.peg.704 | -
ATP:(R)-Glycerate 3-Phosphotransferase Ec:2.7.1.31 | ATP + D-glycerate => 3-Phospho-D-glycerate + ADP + H+ | cytosol | 2.7.1.31 | g.2555.peg.620 or g.2555.peg.1394 | -
Isocitrate:NADP+ Oxidoreductase (Decarboxylating) Ec:1.1.1.42 | Isocitrate + NADP+ <=> oxalatosuccinate(3-) + H+ + NADPH | cytosol | 1.1.1.42 | g.2555.peg.1324 | -
Oxalosuccinate:NADP+ Oxidoreductase (Decarboxylating) Ec:1.1.1.42 | oxalatosuccinate(3-) + H+ => 2-Oxoglutarate + CO2 | cytosol | 1.1.1.42 | g.2555.peg.1324 | -

Subsystem: Unassigned